Organism: Glycine max
Source: MapMan bin assignment (PLAZA 5.0)

Exoribonuclease (5):
- LOC100791485 (protein RRP6-like 3)
- LOC100819332 (protein RRP6-like 2)
- Glyma.05G079600
- LOC100815329 (protein RRP6-like 2)
- LOC100804872 (protein RRP6-like 2)

Exoribonuclease (2):
LOC100782456 LOC100806652

Nuclear Targeting (NEXT) activation (8):
Glyma.05G221200, LOC100527170, LOC100782251, LOC100784532, LOC100785694, LOC100803118, LOC100804792, LOC100805423

Degradation (2):
- LOC100802468 (uncharacterized protein At1g21580)
- LOC100788859 (uncharacterized LOC100788859)

Poly(A) polymerase (1):
- Glyma.13G277700

SUPERKILLER (SKI) regulation (6):
- LOC100779830 (tetratricopeptide repeat protein SKI3)
- LOC100788432 (DExH-box ATP-dependent RNA helicase DExH11)
- LOC100790793 (WD repeat-containing protein VIP3)
- LOC100791764 (WD repeat-containing protein VIP3)
- LOC100798594 (HBS1-like protein)
- LOC100801724 (elongation factor 1-alpha)

Regulatory cofactor (1):
- LOC100775274 (protein RST1)

Regulatory cofactor (2):
LOC102660628, LOC100790093

MapMan bin: RNA processing > RNA surveillance > exosome complex > associated co-factor activities
Identifier: 16.4.1.2
Parent bin: RNA processing > RNA surveillance > exosome complex
Child terms with annotated genes: RNA processing > RNA surveillance > exosome complex > associated co-factor activities > exoribonuclease (RRP6L) (5); RNA processing > RNA surveillance > exosome complex > associated co-factor activities > exoribonuclease (Dis3/RRP44) (2); RNA processing > RNA surveillance > exosome complex > associated co-factor activities > Nuclear Exosome Targeting (NEXT) activation complex (8); RNA processing > RNA surveillance > exosome complex > associated co-factor activities > RNA degradation surveillance factor (SOP1) (2); RNA processing > RNA surveillance > exosome complex > associated co-factor activities > poly(A) RNA polymerase (TRF4) (1); RNA processing > RNA surveillance > exosome complex > associated co-factor activities > SUPERKILLER (SKI) regulation complex (6); RNA processing > RNA surveillance > exosome complex > associated co-factor activities > regulatory cofactor (RST1) (1); RNA processing > RNA surveillance > exosome complex > associated co-factor activities > regulatory cofactor (RIPR) (2)
